MapMan bin: RNA processing > RNA modification > methylthiolation
Species: Coffea canephora
Database: MapMan bin assignment (PLAZA 5.0)
Identifier: 16.5.6
Parent bin: RNA processing > RNA modification
Child terms with annotated genes: RNA processing > RNA modification > methylthiolation > tRNA methylthiotransferase (1)

RNA processing > RNA modification > methylthiolation > tRNA methylthiotransferase (1):
Cc10_g10120
